Organism: Akkermansia muciniphila ATCC BAA-835, genome GCF_000020225.1 (Verrucomicrobiota); 8 of 12 orthologous groups of one pathway present.

- ribA, GTP cyclohydrolase II (COG0807; EC 3.5.4.25): AMUC_RS02340 (WP_012419475.1, 400 aa)
- RibD1, Diaminohydroxyphosphoribosylaminopyrimidine deaminase (COG0117; EC 3.5.4.26): AMUC_RS04385 (WP_012419861.1, 356 aa)
- RibD2, 5-amino-6-(5-phosphoribosylamino)uracil reductase (COG1985; EC 1.1.1.193): AMUC_RS04385 (WP_012419861.1, 356 aa)
- RibB, 3,4-dihydroxy-2-butanone 4-phosphate synthase (COG0108; EC 4.1.99.12): AMUC_RS02340 (WP_012419475.1, 400 aa)
- RibE, 6,7-dimethyl-8-ribityllumazine synthase (COG0054; EC 2.5.1.78): AMUC_RS02345 (WP_012419476.1, 162 aa)
- RibC, Riboflavin synthase (COG0307; EC 2.5.1.9): AMUC_RS08635 (WP_012420653.1, 201 aa)
- RibF1, FAD synthase (COG0196; EC 2.7.7.2): AMUC_RS04040 (WP_012419799.1, 311 aa)
- RibL, FAD synthase (COG0615; EC 2.7.7.2): AMUC_RS08505 (WP_012420626.1, 363 aa)
Not found in this genome: gch3 (COG2429), ArfB (COG1402), RibCA (COG1731), RifK (COG1339)

Pathway or system: Riboflavin/FAD biosynthesis.
